MapMan bin: Cell cycle organisation > DNA replication > endoreduplication > somatic DNA topoisomerase VI complex
Species: Amborella trichopoda
Database: MapMan bin assignment (PLAZA 5.0)
Identifier: 13.2.6.1
Parent bin: Cell cycle organisation > DNA replication > endoreduplication
Child terms with annotated genes: Cell cycle organisation > DNA replication > endoreduplication > somatic DNA topoisomerase VI complex > subunit TOP6A (1); Cell cycle organisation > DNA replication > endoreduplication > somatic DNA topoisomerase VI complex > subunit TOP6B (1)

Cell cycle organisation > DNA replication > endoreduplication > somatic DNA topoisomerase VI complex > subunit TOP6A (1):
ATR0594G128

Cell cycle organisation > DNA replication > endoreduplication > somatic DNA topoisomerase VI complex > subunit TOP6B (1):
- ATR0605G091
